Organism: Mus musculus (translated from human by orthology)
Evidence: text mining, prediction, high-throughput screens or automatic expansion of pathway diagrams; not curated as such by hand

Text-mined or predicted regulation:
Transcription factors without a cited paper, each regulates transcription of [this gene product]: Arid2, Elf1, Etv1, Etv4, Gabpa, Hbp1, Mbd1, Nfe2l2, Pou2f1, Tgif2 [ReMap, DoRothEA confidence D]; Cebpa [ARACNe-GTEx, PAZAR, DoRothEA confidence D]; Ctcf [ENCODE-proximal, PAZAR, DoRothEA confidence D]; E2f4, Ets1, Fos, Foxp1, Hnf4a, Prdm14, Stat1, Tfap2c [PAZAR, DoRothEA confidence D]; Ep300, Foxa1, Spi1 [ENCODE-distal]; Esrra [ARACNe-GTEx, JASPAR, ReMap, DoRothEA confidence B]; Gata2 [HOCOMOCO, JASPAR, PAZAR, DoRothEA confidence C]; Jun [RegNetwork, TRED, DoRothEA confidence D]; Prdm1 [HOCOMOCO, ReMap, DoRothEA confidence C]; Rad21 [ENCODE-proximal]
Phosphorylation at Ser659 by [this gene product] [REACH; PMID 28552616]

Target: Acss2
Identifier: Q9QXG4
Protein name: Acetyl-coenzyme A synthetase, cytoplasmic